(S)-3-hydroxy-3-methylglutaryl-CoA degradation in Penicillium subrubescens

Class: Metabolic intermediate metabolism. Proteins placed by automatic annotation (unreviewed entries).

Sub-pathway: acetoacetate from (S)-3-hydroxy-3-methylglutaryl-CoA
Step 1 of 1: hydroxymethylglutaryl-CoA lyase (EC 4.1.3.4). Genes: PENSUB_10812 (A0A1Q5T8T8), PENSUB_10813 (A0A1Q5T8W5), PENSUB_9906 (A0A1Q5TBI7)
  (3S)-3-hydroxy-3-methylglutaryl-CoA = acetoacetate + acetyl-CoA [RHEA:24404]
